Organism: Homo sapiens
Evidence: text mining, prediction, high-throughput screens or automatic expansion of pathway diagrams; not curated as such by hand

Text-mined or predicted regulation:
- MAP2K1 (Dual specificity mitogen-activated protein kinase kinase 1) acts on [this gene product] [REACH, Sparser; PMID 31010381, 32558243]
- FBXW7 (F-box/WD repeat-containing protein 7) acts on [this gene product] [REACH; PMID 30865892]
- Transcription factors without a cited paper, each regulates transcription of [this gene product]: CEBPA, CTCF, ETS1, FOS, FOXA1, STAT1, TFAP2C [PAZAR, DoRothEA confidence D]; SP2 [ReMap, DoRothEA confidence D]; ZNF263 [JASPAR, PAZAR, DoRothEA confidence C]
- Phosphorylation at Thr507 by MAP2K1 [REACH, Sparser; PMID 31010381, 32558243]; FBXW7 [REACH; PMID 30865892]

Target: SHOC2
Identifier: Q9UQ13
Protein name: Leucine-rich repeat protein SHOC-2